Organism: Thermosphaera aggregans DSM 11486. Proteins placed by automatic annotation (unreviewed entries).

Sub-pathway: CoA from (R)-pantothenate
Step 3 of 5: phosphopantothenoylcysteine decarboxylase (EC 4.1.1.36); phosphopantothenate--cysteine ligase (CTP) (EC 6.3.2.5). Genes: coaBC (Tagg_0658, D5U1D1)
  N-[(R)-4-phosphopantothenoyl]-L-cysteine + H(+) = (R)-4'-phosphopantetheine + CO2 [RHEA:16793]
  (R)-4'-phosphopantothenate + L-cysteine + CTP = N-[(R)-4-phosphopantothenoyl]-L-cysteine + CMP + diphosphate + H(+) [RHEA:19397]

Not placed at a step:
Member: 3-methyl-2-oxobutanoate hydroxymethyltransferase (EC 2.1.2.11). Genes: panB (Tagg_0651, D5U1C4)
  (6R)-5,10-methylene-5,6,7,8-tetrahydrofolate + 3-methyl-2-oxobutanoate + H2O = 2-dehydropantoate + (6S)-5,6,7,8-tetrahydrofolate [RHEA:11824]
Member: 4-phosphopantoate--beta-alanine ligase (EC 6.3.2.36). Genes: Tagg_0656 (D5U1C9)
  (R)-4-phosphopantoate + beta-alanine + ATP = (R)-4'-phosphopantothenate + AMP + diphosphate + H(+) [RHEA:27930]
Member: pantoate kinase (EC 2.7.1.169). Genes: Tagg_0655 (D5U1C8)
  (R)-pantoate + ATP = (R)-4-phosphopantoate + ADP + H(+) [RHEA:28246]
Member: GTP-dependent dephospho-CoA kinase (EC 2.7.1.237). Genes: Tagg_1373 (D5U3D3)
  3'-dephospho-CoA + GTP = GDP + CoA + H(+) [RHEA:61156]
Member: 2-dehydropantoate 2-reductase (EC 1.1.1.169). Genes: Tagg_0650 (D5U1C3)
  (R)-pantoate + NAD(+) = 2-dehydropantoate + NADH + H(+) [RHEA:61292]
  (R)-pantoate + NADP(+) = 2-dehydropantoate + NADPH + H(+) [RHEA:16233]

Pathway: coenzyme A biosynthesis (cofactor biosynthesis) in Thermosphaera aggregans DSM 11486.
